Protein homeostasis > proteolysis > metallopeptidase activities > aminopeptidase activities
Phyllostachys edulis, MapMan bin assignment (PLAZA 5.0)

Identifier: 19.4.5.6
Parent bin: Protein homeostasis > proteolysis > metallopeptidase activities
Child terms with annotated genes: Protein homeostasis > proteolysis > metallopeptidase activities > aminopeptidase activities > M24-class methionyl aminopeptidase (MAP1) (7); Protein homeostasis > proteolysis > metallopeptidase activities > aminopeptidase activities > M24-class methionyl aminopeptidase (MAP2) (2); Protein homeostasis > proteolysis > metallopeptidase activities > aminopeptidase activities > M17-class leucyl aminopeptidase (LAP) (2); Protein homeostasis > proteolysis > metallopeptidase activities > aminopeptidase activities > M18-class aspartyl aminopeptidase (DAP) (3); Protein homeostasis > proteolysis > metallopeptidase activities > aminopeptidase activities > M1-class neutral/aromatic-hydroxyl amino acid aminopeptidase (13); Protein homeostasis > proteolysis > metallopeptidase activities > aminopeptidase activities > M20-class IAA-amino acid hydrolase (12)

Protein homeostasis > proteolysis > metallopeptidase activities > aminopeptidase activities > M24-class methionyl aminopeptidase (MAP1) (7):
PH02Gene01745, PH02Gene10776, PH02Gene12762, PH02Gene32757, PH02Gene35714, PH02Gene39444, PH02Gene44306

Protein homeostasis > proteolysis > metallopeptidase activities > aminopeptidase activities > M24-class methionyl aminopeptidase (MAP2) (2):
- PH02Gene41045
- PH02Gene47345

Protein homeostasis > proteolysis > metallopeptidase activities > aminopeptidase activities > M17-class leucyl aminopeptidase (LAP) (2):
- PH02Gene18343
- PH02Gene21214

Protein homeostasis > proteolysis > metallopeptidase activities > aminopeptidase activities > M18-class aspartyl aminopeptidase (DAP) (3):
- PH02Gene45760
- PH02Gene06881
- PH02Gene31540

Protein homeostasis > proteolysis > metallopeptidase activities > aminopeptidase activities > M1-class neutral/aromatic-hydroxyl amino acid aminopeptidase (13):
- PH02Gene33538
- PH02Gene06108
- PH02Gene49932
- PH02Gene36290
- PH02Gene26806
- PH02Gene50841
- PH02Gene01357
- PH02Gene51323
- PH02Gene47098
- PH02Gene50985
- PH02Gene45725
- PH02Gene06090
- PH02Gene36800

Protein homeostasis > proteolysis > metallopeptidase activities > aminopeptidase activities > M20-class IAA-amino acid hydrolase (12):
- PH02Gene05980
- PH02Gene06515
- PH02Gene08981
- PH02Gene13974
- PH02Gene22162
- PH02Gene23118
- PH02Gene23612
- PH02Gene26132
- PH02Gene36032
- PH02Gene36033
- PH02Gene41039
- PH02Gene46318
